Protoporphyrin-IX biosynthesis in Geodermatophilus africanus

Class: Porphyrin-containing compound metabolism. Proteins placed by automatic annotation (unreviewed entries).

Sub-pathway: 5-aminolevulinate from L-glutamyl-tRNA(Glu)
Step 1 of 2: glutamyl-tRNA reductase (EC 1.2.1.70). Genes: hemA (SAMN05660209_02730, A0A1H3JB38)
  (S)-4-amino-5-oxopentanoate + tRNA(Glu) + NADP(+) = L-glutamyl-tRNA(Glu) + NADPH + H(+) [RHEA:12344]
Step 2 of 2: glutamate-1-semialdehyde 2,1-aminomutase (EC 5.4.3.8). Genes: hemL (SAMN05660209_02725, A0A1H3JBJ6)
  (S)-4-amino-5-oxopentanoate = 5-aminolevulinate [RHEA:14265]

Sub-pathway: coproporphyrinogen-III from 5-aminolevulinate
Step 1 of 4: porphobilinogen synthase (EC 4.2.1.24). Genes: SAMN05660209_02727 (A0A1H3JC34)
  2 5-aminolevulinate = porphobilinogen + 2 H2O + H(+) [RHEA:24064]
Step 4 of 4: uroporphyrinogen decarboxylase (EC 4.1.1.37). Genes: hemE (SAMN05660209_00958, A0A1H3DEY5)
  uroporphyrinogen III + 4 H(+) = coproporphyrinogen III + 4 CO2 [RHEA:19865]
